MapMan bin: Protein modification > phosphorylation > STE protein kinase superfamily
Species: Sorghum bicolor
Database: MapMan bin assignment (PLAZA 5.0)
Identifier: 18.4.2
Parent bin: Protein modification > phosphorylation
Child terms with annotated genes: Protein modification > phosphorylation > STE protein kinase superfamily > protein kinase (MAPKK) (12); Protein modification > phosphorylation > STE protein kinase superfamily > protein kinase (MAP3K-MEKK) (19); Protein modification > phosphorylation > STE protein kinase superfamily > protein kinase (MAP4K) (8); Protein modification > phosphorylation > STE protein kinase superfamily > protein kinase (MAP3K-WNK) (8)

Protein modification > phosphorylation > STE protein kinase superfamily > protein kinase (MAPKK) (12):
- LOC110430990 (mitogen-activated protein kinase kinase 2-like)
- LOC110436940 (mitogen-activated protein kinase kinase 3)
- LOC8056863 (mitogen-activated protein kinase kinase 9)
- LOC8059201 (mitogen-activated protein kinase kinase 1)
- LOC8062456 (mitogen-activated protein kinase kinase 9)
- LOC8062904 (mitogen-activated protein kinase kinase 9)
- LOC8063380 (mitogen-activated protein kinase kinase 9)
- LOC8065440 (mitogen-activated protein kinase kinase 5)
- LOC8070657 (mitogen-activated protein kinase kinase 9)
- LOC8073889 (mitogen-activated protein kinase kinase 10)
- LOC8082709 (mitogen-activated protein kinase kinase 5)
- LOC8085608 (mitogen-activated protein kinase kinase 9)

Protein modification > phosphorylation > STE protein kinase superfamily > protein kinase (MAP3K-MEKK) (19):
- LOC110431018 (cysteine-rich receptor-like protein kinase 25)
- LOC110434163 (mitogen-activated protein kinase kinase kinase A-like)
- LOC110435646 (mitogen-activated protein kinase kinase kinase 3-like)
- LOC8054301 (mitogen-activated protein kinase kinase kinase 1)
- LOC8056210 (mitogen-activated protein kinase kinase kinase NPK1)
- LOC8056594 (mitogen-activated protein kinase kinase kinase YODA)
- LOC8063411 (uncharacterized LOC8063411)
- LOC8064268 (mitogen-activated protein kinase kinase kinase 3)
- LOC8068066 (mitogen-activated protein kinase kinase kinase 3)
- LOC8069002 (mitogen-activated protein kinase kinase kinase 3)
- LOC8069003 (mitogen-activated protein kinase kinase kinase 2)
- LOC8070270 (MAP3K epsilon protein kinase 1)
- LOC8075371 (mitogen-activated protein kinase kinase kinase NPK1)
- LOC8075833 (mitogen-activated protein kinase kinase kinase 3)
- LOC8076061 (mitogen-activated protein kinase kinase kinase YODA)
- LOC8078939 (mitogen-activated protein kinase kinase kinase 3)
- LOC8084031 (mitogen-activated protein kinase kinase kinase 2)
- LOC8084274 (mitogen-activated protein kinase kinase kinase 5)
- LOC8086193 (mitogen-activated protein kinase kinase kinase 5)

Protein modification > phosphorylation > STE protein kinase superfamily > protein kinase (MAP4K) (8):
LOC110430056, LOC8065687, LOC8071403, LOC8077618, LOC8078303, LOC8080727, LOC8082729, LOC8086227

Protein modification > phosphorylation > STE protein kinase superfamily > protein kinase (MAP3K-WNK) (8):
- LOC8055670 (probable serine/threonine-protein kinase WNK1)
- LOC8060760 (probable serine/threonine-protein kinase WNK3)
- LOC8067301 (probable serine/threonine-protein kinase WNK2)
- LOC8073479 (probable serine/threonine-protein kinase WNK9)
- LOC8076044 (probable serine/threonine-protein kinase WNK4)
- LOC8078962 (probable serine/threonine-protein kinase WNK5)
- LOC8080005 (probable serine/threonine-protein kinase WNK8)
- LOC8083085 (probable serine/threonine-protein kinase WNK6)
